# Tyrosine metabolism - Aeromonas salmonicida subsp. salmonicida A449
KEGG pathway asa00350
Organism: Aeromonas salmonicida subsp. salmonicida A449 (Prokaryotes > Bacteria > other Gammaproteobacteria > Aeromonas)
Derived from the reference map by orthology, which does not show that the pathway is active here.
Class: Metabolism > Amino acid metabolism

[Tyrosine degradation, tyrosine => homogentisate (module M00044, partly present)]
Step 1: L-Tyrosine <=> 3-(4-Hydroxyphenyl)pyruvate. L-Tyrosine + 2-Oxoglutarate <=> 3-(4-Hydroxyphenyl)pyruvate + L-Glutamate (R00734, EC 2.6.1.1, 2.6.1.57, 2.6.1.9). Catalysed by aspartate aminotransferase: aspC (ASA_1546); histidinol-phosphate aminotransferase: hisC (ASA_2103); aromatic-amino-acid transaminase: tyrB (ASA_0624).
Step 2: 3-(4-Hydroxyphenyl)pyruvate => Homogentisate. 3-(4-Hydroxyphenyl)pyruvate + Oxygen <=> Homogentisate + CO2 (R02521, EC 1.13.11.27). Catalysed by 4-hydroxyphenylpyruvate dioxygenase: hppD (ASA_2519).
Step 3: Homogentisate => 4-Maleylacetoacetate. Reaction R02519. No gene is listed for this step.
Step 4: 4-Maleylacetoacetate <=> 4-Fumarylacetoacetate (R03181, EC 5.2.1.2). Catalysed by maleylacetoacetate isomerase: maiA (ASA_2516).
Step 5: 4-Fumarylacetoacetate => Acetoacetate + Fumarate. Acetoacetate + Fumarate <=> 4-Fumarylacetoacetate + H2O (R01364, EC 3.7.1.2). Catalysed by fumarylacetoacetate (FAA) hydrolase: ASA_2517.

[Further reactions]
Succinate semialdehyde => Succinate. Succinate semialdehyde + NAD+ + H2O <=> Succinate + NADH + H+ (R00713, EC 1.2.1.16). Catalysed by succinate-semialdehyde dehydrogenase / glutarate-semialdehyde dehydrogenase: gabD (ASA_3020).
Succinate semialdehyde => Succinate. Succinate semialdehyde + NADP+ + H2O <=> Succinate + NADPH + H+ (R00714, EC 1.2.1.16, 1.2.1.79). Catalysed by succinate-semialdehyde dehydrogenase / glutarate-semialdehyde dehydrogenase: gabD.
3,4-Dihydroxyphenylethyleneglycol <=> 3,4-Dihydroxymandelaldehyde. 3,4-Dihydroxyphenylethyleneglycol + NAD+ <=> 3,4-Dihydroxymandelaldehyde + NADH + H+ (R04880, EC 1.1.1.1). Catalysed by S-(hydroxymethyl)glutathione dehydrogenase / alcohol dehydrogenase: adhC (ASA_4180); acetaldehyde dehydrogenase / alcohol dehydrogenase: adhE (ASA_1695); alcohol dehydrogenase: ASA_2902.
